2-deoxy-D-ribose 1-phosphate degradation in Cyclobacterium xiamenense

Class: Carbohydrate degradation. Proteins placed by automatic annotation (unreviewed entries).

Sub-pathway: D-glyceraldehyde 3-phosphate and acetaldehyde from 2-deoxy-alpha-D-ribose 1-phosphate
Step 2 of 2: deoxyribose-phosphate aldolase (EC 4.1.2.4). Genes: deoC (SAMN05192553_10290, A0A1H6VI15)
  2-deoxy-D-ribose 5-phosphate = D-glyceraldehyde 3-phosphate + acetaldehyde [RHEA:12821]
